One subsystem of AGORA2 Campylobacter jejuni subsp jejuni 414, a genome-scale metabolic model of Campylobacter jejuni subsp jejuni 414, version 2.01: 99 reactions and 6 genes.

reaction | equation | compartment | EC | gene rule | PMID
2-methylpropionyl-ACPmalonyl-[acyl-carrier-protein] C-acyltransferase (decarboxylating) | 2-methylpropionyl-ACP,isobutyryl-ACP + H+ + Malonyl-[acyl-carrier protein] → 4-methyl-3-oxo-pentanoyl-ACP + acyl carrier protein + CO2 | cytosol | 2.3.1.41 | Campylobacter_jejuni_subsp_jejuni_414__.RAST.CDS.411 and (Campylobacter_jejuni_subsp_jejuni_414__.RAST.CDS.289 or Campylobacter_jejuni_subsp_jejuni_414__.RAST.CDS.1419) | -
4-methyl-3-oxo-pentanoyl-ACPNADP+ oxidoreductase | 4-methyl-3-oxo-pentanoyl-ACP + H+ + NADPH ⇌ 4-methyl-3-hydroxy-pentanoyl-ACP + NADP+ | cytosol | 1.1.1.100 | Campylobacter_jejuni_subsp_jejuni_414__.RAST.CDS.859 or Campylobacter_jejuni_subsp_jejuni_414__.RAST.CDS.404 | -
acyl-[acyl-carrier-protein] synthetase  (n-C12:0) | acyl carrier protein + ATP + laurate → AMP + Dodecanoyl-ACP (n-C12:0ACP) + Diphosphate | cytosol | 6.2.1.20 | - | -
3-oxoacyl-[acyl-carrier-protein] synthase (n-C14:0) | Dodecanoyl-ACP (n-C12:0ACP) + H+ + Malonyl-[acyl-carrier protein] → 3-Oxotetradecanoyl-[acyl-carrier protein] + acyl carrier protein + CO2 | cytosol | 2.3.1.41 | (Campylobacter_jejuni_subsp_jejuni_414__.RAST.CDS.289 or Campylobacter_jejuni_subsp_jejuni_414__.RAST.CDS.1419) and Campylobacter_jejuni_subsp_jejuni_414__.RAST.CDS.411 | -
3-oxoacyl-[acyl-carrier-protein] reductase (n-C14:0) | 3-Oxotetradecanoyl-[acyl-carrier protein] + H+ + NADPH ⇌ (R)-3-Hydroxytetradecanoyl-[acyl-carrier protein] + NADP+ | cytosol | 1.1.1.100 | Campylobacter_jejuni_subsp_jejuni_414__.RAST.CDS.404 or Campylobacter_jejuni_subsp_jejuni_414__.RAST.CDS.859 | -
3-hydroxyacyl-[acyl-carrier-protein] dehydratase (n-C14:0) | (R)-3-Hydroxytetradecanoyl-[acyl-carrier protein] → H2O + trans-Tetradec-2-enoyl-[acyl-carrier protein] | cytosol | 4.2.1.59 | - | -
enoyl-[acyl-carrier-protein] reductase (NADH) (n-C14:0) | H+ + NADH + trans-Tetradec-2-enoyl-[acyl-carrier protein] → Myristoyl-ACP (n-C14:0ACP) + NAD+ | cytosol | 1.3.1.9 | Campylobacter_jejuni_subsp_jejuni_414__.RAST.CDS.1517 | -
3-oxoacyl-[acyl-carrier-protein] synthase (n-C16:0) | H+ + Malonyl-[acyl-carrier protein] + Myristoyl-ACP (n-C14:0ACP) → 3-Oxohexadecanoyl-[acyl-carrier protein] + acyl carrier protein + CO2 | cytosol | 2.3.1.41 | Campylobacter_jejuni_subsp_jejuni_414__.RAST.CDS.411 and (Campylobacter_jejuni_subsp_jejuni_414__.RAST.CDS.1419 or Campylobacter_jejuni_subsp_jejuni_414__.RAST.CDS.289) | -
3-oxoacyl-[acyl-carrier-protein] reductase (n-C16:0) | 3-Oxohexadecanoyl-[acyl-carrier protein] + H+ + NADPH ⇌ R-3-hydroxypalmitoyl-[acyl-carrier protein] + NADP+ | cytosol | 1.1.1.100 | Campylobacter_jejuni_subsp_jejuni_414__.RAST.CDS.859 or Campylobacter_jejuni_subsp_jejuni_414__.RAST.CDS.404 | -
3-methylbutanoyl-ACPmalonyl-[acyl-carrier-protein] C-acyltransferase (decarboxylating) | 3-methylbutanoyl-ACP,isovaleryl-ACP + H+ + Malonyl-[acyl-carrier protein] → 5-methyl-3-oxo-hexanoyl-ACP + acyl carrier protein + CO2 | cytosol | 2.3.1.41 | Campylobacter_jejuni_subsp_jejuni_414__.RAST.CDS.411 and (Campylobacter_jejuni_subsp_jejuni_414__.RAST.CDS.289 or Campylobacter_jejuni_subsp_jejuni_414__.RAST.CDS.1419) | -
5-methyl-3-oxo-hexanoyl-ACPNADP+ oxidoreductase | 5-methyl-3-oxo-hexanoyl-ACP + H+ + NADPH ⇌ 5-methyl-3-hydroxy-hexanoyl-ACP + NADP+ | cytosol | 1.1.1.100 | Campylobacter_jejuni_subsp_jejuni_414__.RAST.CDS.859 or Campylobacter_jejuni_subsp_jejuni_414__.RAST.CDS.404 | -
5-methyl-3-hydroxy-hexanoyl-ACP hydro-lyase | 5-methyl-3-hydroxy-hexanoyl-ACP → 5-methyl-trans-hex-2-enoyl-ACP + H2O | cytosol | 4.2.1.59 | - | -
5-methyl-trans-hex-2-enoyl-ACPNAD+ oxidoreductase (A-specific) | 5-methyl-trans-hex-2-enoyl-ACP + H+ + NADH → 5-methyl-hexanoyl-ACP + NAD+ | cytosol | 1.3.1.9 | Campylobacter_jejuni_subsp_jejuni_414__.RAST.CDS.1517 | -
5-methyl-hexanoyl-ACPmalonyl-[acyl-carrier-protein] C-acyltransferase (decarboxylating) | 5-methyl-hexanoyl-ACP + H+ + Malonyl-[acyl-carrier protein] → 7-methyl-3-oxo-octanoyl-ACP + acyl carrier protein + CO2 | cytosol | 2.3.1.41 | (Campylobacter_jejuni_subsp_jejuni_414__.RAST.CDS.1419 or Campylobacter_jejuni_subsp_jejuni_414__.RAST.CDS.289) and Campylobacter_jejuni_subsp_jejuni_414__.RAST.CDS.411 | -
7-methyl-3-oxo-octanoyl-ACPNADP+ oxidoreductase | 7-methyl-3-oxo-octanoyl-ACP + H+ + NADPH ⇌ 7-methyl-3-hydroxy-octanoyl-ACP + NADP+ | cytosol | 1.1.1.100 | Campylobacter_jejuni_subsp_jejuni_414__.RAST.CDS.404 or Campylobacter_jejuni_subsp_jejuni_414__.RAST.CDS.859 | -
7-methyl-3-hydroxy-octanoyl-ACP hydro-lyase | 7-methyl-3-hydroxy-octanoyl-ACP → 7-methyl-trans-oct-2-enoyl-ACP + H2O | cytosol | 4.2.1.59 | - | -
7-methyl-trans-oct-2-enoyl-ACPNAD+ oxidoreductase (A-specific) | 7-methyl-trans-oct-2-enoyl-ACP + H+ + NADH → 7-methyl-octanoyl-ACP + NAD+ | cytosol | 1.3.1.9 | Campylobacter_jejuni_subsp_jejuni_414__.RAST.CDS.1517 | -
7-methyl-octanoyl-ACPmalonyl-[acyl-carrier-protein] C-acyltransferase (decarboxylating) | 7-methyl-octanoyl-ACP + H+ + Malonyl-[acyl-carrier protein] → 9-methyl-3-oxo-decanoyl-ACP + acyl carrier protein + CO2 | cytosol | 2.3.1.41 | (Campylobacter_jejuni_subsp_jejuni_414__.RAST.CDS.289 or Campylobacter_jejuni_subsp_jejuni_414__.RAST.CDS.1419) and Campylobacter_jejuni_subsp_jejuni_414__.RAST.CDS.411 | -
9-methyl-3-oxo-decanoyl-ACPNADP+ oxidoreductase | 9-methyl-3-oxo-decanoyl-ACP + H+ + NADPH ⇌ 9-methyl-3-hydroxy-decanoyl-ACP + NADP+ | cytosol | 1.1.1.100 | Campylobacter_jejuni_subsp_jejuni_414__.RAST.CDS.404 or Campylobacter_jejuni_subsp_jejuni_414__.RAST.CDS.859 | -
9-methyl-3-hydroxy-decanoyl-ACP hydro-lyase | 9-methyl-3-hydroxy-decanoyl-ACP → 9-methyl-trans-dec-2-enoyl-ACP + H2O | cytosol | 4.2.1.59 | - | -
9-methyl-trans-dec-2-enoyl-ACPNAD+ oxidoreductase (A-specific) | 9-methyl-trans-dec-2-enoyl-ACP + H+ + NADH → 9-methyl-decanoyl-ACP + NAD+ | cytosol | 1.3.1.9 | Campylobacter_jejuni_subsp_jejuni_414__.RAST.CDS.1517 | -
9-methyl-decanoyl-ACPmalonyl-[acyl-carrier-protein] C-acyltransferase (decarboxylating) | 9-methyl-decanoyl-ACP + H+ + Malonyl-[acyl-carrier protein] → 11-methyl-3-oxo-dodecanoyl-ACP + acyl carrier protein + CO2 | cytosol | 2.3.1.41 | (Campylobacter_jejuni_subsp_jejuni_414__.RAST.CDS.1419 or Campylobacter_jejuni_subsp_jejuni_414__.RAST.CDS.289) and Campylobacter_jejuni_subsp_jejuni_414__.RAST.CDS.411 | -
11-methyl-3-oxo-dodecanoyl-ACPNADP+ oxidoreductase | 11-methyl-3-oxo-dodecanoyl-ACP + H+ + NADPH ⇌ 11-methyl-3-hydroxy-dodecanoyl-ACP + NADP+ | cytosol | 1.1.1.100 | Campylobacter_jejuni_subsp_jejuni_414__.RAST.CDS.404 or Campylobacter_jejuni_subsp_jejuni_414__.RAST.CDS.859 | -
11-methyl-3-hydroxy-dodecanoyl-ACP hydro-lyase | 11-methyl-3-hydroxy-dodecanoyl-ACP → 11-methyl-trans-dodec-2-enoyl-ACP + H2O | cytosol | 4.2.1.59 | - | -
11-methyl-trans-dodec-2-enoyl-ACPNAD+ oxidoreductase (A-specific) | 11-methyl-trans-dodec-2-enoyl-ACP + H+ + NADH → 11-methyl-dodecanoyl-ACP + NAD+ | cytosol | 1.3.1.9 | Campylobacter_jejuni_subsp_jejuni_414__.RAST.CDS.1517 | -
11-methyl-dodecanoyl-ACPmalonyl-[acyl-carrier-protein] C-acyltransferase (decarboxylating) | 11-methyl-dodecanoyl-ACP + H+ + Malonyl-[acyl-carrier protein] → 13-methyl-3-oxo-tetra-decanoyl-ACP + acyl carrier protein + CO2 | cytosol | 2.3.1.41 | Campylobacter_jejuni_subsp_jejuni_414__.RAST.CDS.411 and (Campylobacter_jejuni_subsp_jejuni_414__.RAST.CDS.289 or Campylobacter_jejuni_subsp_jejuni_414__.RAST.CDS.1419) | -
13-methyl-3-oxo-tetra-decanoyl-ACPNADP+ oxidoreductase | 13-methyl-3-oxo-tetra-decanoyl-ACP + H+ + NADPH ⇌ 13-methyl-3-hydroxy-tetra-decanoyl-ACP + NADP+ | cytosol | 1.1.1.100 | Campylobacter_jejuni_subsp_jejuni_414__.RAST.CDS.859 or Campylobacter_jejuni_subsp_jejuni_414__.RAST.CDS.404 | -
13-methyl-3-hydroxy-tetra-decanoyl-ACP hydro-lyase | 13-methyl-3-hydroxy-tetra-decanoyl-ACP → 13-methyl-trans-tetra-dec-2-enoyl-ACP + H2O | cytosol | 4.2.1.59 | - | -
13-methyl-trans-tetra-dec-2-enoyl-ACPNAD+ oxidoreductase (A-specific) | 13-methyl-trans-tetra-dec-2-enoyl-ACP + H+ + NADH → 13-methyl-tetra-decanoyl-ACP + NAD+ | cytosol | 1.3.1.9 | Campylobacter_jejuni_subsp_jejuni_414__.RAST.CDS.1517 | -
13-methyl-tetra-decanoyl-ACPmalonyl-[acyl-carrier-protein] C-acyltransferase (decarboxylating) | 13-methyl-tetra-decanoyl-ACP + H+ + Malonyl-[acyl-carrier protein] → 15-methyl-3-oxo-hexa-decanoyl-ACP + acyl carrier protein + CO2 | cytosol | 2.3.1.41 | (Campylobacter_jejuni_subsp_jejuni_414__.RAST.CDS.1419 or Campylobacter_jejuni_subsp_jejuni_414__.RAST.CDS.289) and Campylobacter_jejuni_subsp_jejuni_414__.RAST.CDS.411 | -
15-methyl-3-oxo-hexa-decanoyl-ACPNADP+ oxidoreductase | 15-methyl-3-oxo-hexa-decanoyl-ACP + H+ + NADPH ⇌ 15-methyl-3-hydroxy-hexa-decanoyl-ACP + NADP+ | cytosol | 1.1.1.100 | Campylobacter_jejuni_subsp_jejuni_414__.RAST.CDS.859 or Campylobacter_jejuni_subsp_jejuni_414__.RAST.CDS.404 | -
15-methyl-3-hydroxy-hexa-decanoyl-ACP hydro-lyase | 15-methyl-3-hydroxy-hexa-decanoyl-ACP → 15-methyl-trans-hexa-dec-2-enoyl-ACP + H2O | cytosol | 4.2.1.59 | - | -
15-methyl-trans-hexa-dec-2-enoyl-ACPNAD+ oxidoreductase (A-specific) | 15-methyl-trans-hexa-dec-2-enoyl-ACP + H+ + NADH → 15-methyl-hexa-decanoyl-ACP + NAD+ | cytosol | 1.3.1.9 | Campylobacter_jejuni_subsp_jejuni_414__.RAST.CDS.1517 | -
4-methyl-3-oxo-hexanoyl-ACPmalonyl-[acyl-carrier-protein] C-acyltransferase (decarboxylating) | 2-methylbutanoyl-ACP,2-methylbutyryl-ACP + H+ + Malonyl-[acyl-carrier protein] → 4-methyl-3-oxo-hexanoyl-ACP + acyl carrier protein + CO2 | cytosol | 2.3.1.41 | Campylobacter_jejuni_subsp_jejuni_414__.RAST.CDS.411 and (Campylobacter_jejuni_subsp_jejuni_414__.RAST.CDS.289 or Campylobacter_jejuni_subsp_jejuni_414__.RAST.CDS.1419) | -
4-methyl-3-oxo-hexanoyl-ACPNADP+ oxidoreductase | 4-methyl-3-oxo-hexanoyl-ACP + H+ + NADPH ⇌ 4-methyl-3-hydroxy-hexanoyl-ACP + NADP+ | cytosol | 1.1.1.100 | Campylobacter_jejuni_subsp_jejuni_414__.RAST.CDS.859 or Campylobacter_jejuni_subsp_jejuni_414__.RAST.CDS.404 | -
4-methyl-3-hydroxy-hexanoyl-ACP hydro-lyase | 4-methyl-3-hydroxy-hexanoyl-ACP → 4-methyl-trans-hex-2-enoyl-ACP + H2O | cytosol | 4.2.1.59 | - | -
4-methyl-trans-hex-2-enoyl-ACPNAD+ oxidoreductase (A-specific) | 4-methyl-trans-hex-2-enoyl-ACP + H+ + NADH → 4-methyl-hexanoyl-ACP + NAD+ | cytosol | 1.3.1.9 | Campylobacter_jejuni_subsp_jejuni_414__.RAST.CDS.1517 | -
4-methyl-hexanoyl-ACPmalonyl-[acyl-carrier-protein] C-acyltransferase (decarboxylating) | 4-methyl-hexanoyl-ACP + H+ + Malonyl-[acyl-carrier protein] → 6-methyl-3-oxo-octanoyl-ACP + acyl carrier protein + CO2 | cytosol | 2.3.1.41 | Campylobacter_jejuni_subsp_jejuni_414__.RAST.CDS.411 and (Campylobacter_jejuni_subsp_jejuni_414__.RAST.CDS.289 or Campylobacter_jejuni_subsp_jejuni_414__.RAST.CDS.1419) | -
6-methyl-3-oxo-octanoyl-ACPNADP+ oxidoreductase | 6-methyl-3-oxo-octanoyl-ACP + H+ + NADPH ⇌ 6-methyl-3-hydroxy-octanoyl-ACP + NADP+ | cytosol | 1.1.1.100 | Campylobacter_jejuni_subsp_jejuni_414__.RAST.CDS.859 or Campylobacter_jejuni_subsp_jejuni_414__.RAST.CDS.404 | -
6-methyl-3-hydroxy-octanoyl-ACP hydro-lyase | 6-methyl-3-hydroxy-octanoyl-ACP → 6-methyl-trans-oct-2-enoyl-ACP + H2O | cytosol | 4.2.1.59 | - | -
6-methyl-trans-oct-2-enoyl-ACPNAD+ oxidoreductase (A-specific) | 6-methyl-trans-oct-2-enoyl-ACP + H+ + NADH → 6-methyl-octanoyl-ACP + NAD+ | cytosol | 1.3.1.9 | Campylobacter_jejuni_subsp_jejuni_414__.RAST.CDS.1517 | -
6-methyl-octanoyl-ACPmalonyl-[acyl-carrier-protein] C-acyltransferase (decarboxylating) | 6-methyl-octanoyl-ACP + H+ + Malonyl-[acyl-carrier protein] → 8-methyl-3-oxo-decanoyl-ACP + acyl carrier protein + CO2 | cytosol | 2.3.1.41 | Campylobacter_jejuni_subsp_jejuni_414__.RAST.CDS.411 and (Campylobacter_jejuni_subsp_jejuni_414__.RAST.CDS.1419 or Campylobacter_jejuni_subsp_jejuni_414__.RAST.CDS.289) | -
8-methyl-3-oxo-decanoyl-ACPNADP+ oxidoreductase | 8-methyl-3-oxo-decanoyl-ACP + H+ + NADPH ⇌ 8-methyl-3-hydroxy-decanoyl-ACP + NADP+ | cytosol | 1.1.1.100 | Campylobacter_jejuni_subsp_jejuni_414__.RAST.CDS.859 or Campylobacter_jejuni_subsp_jejuni_414__.RAST.CDS.404 | -
8-methyl-3-hydroxy-decanoyl-ACP hydro-lyase | 8-methyl-3-hydroxy-decanoyl-ACP → 8-methyl-trans-dec-2-enoyl-ACP + H2O | cytosol | 4.2.1.59 | - | -
8-methyl-trans-dec-2-enoyl-ACPNAD+ oxidoreductase (A-specific) | 8-methyl-trans-dec-2-enoyl-ACP + H+ + NADH → 8-methyl-decanoyl-ACP + NAD+ | cytosol | 1.3.1.9 | Campylobacter_jejuni_subsp_jejuni_414__.RAST.CDS.1517 | -
8-methyl-decanoyl-ACPmalonyl-[acyl-carrier-protein] C-acyltransferase (decarboxylating) | 8-methyl-decanoyl-ACP + H+ + Malonyl-[acyl-carrier protein] → 10-methyl-3-oxo-dodecanoyl-ACP + acyl carrier protein + CO2 | cytosol | 2.3.1.41 | (Campylobacter_jejuni_subsp_jejuni_414__.RAST.CDS.289 or Campylobacter_jejuni_subsp_jejuni_414__.RAST.CDS.1419) and Campylobacter_jejuni_subsp_jejuni_414__.RAST.CDS.411 | -
10-methyl-3-oxo-dodecanoyl-ACPNADP+ oxidoreductase | 10-methyl-3-oxo-dodecanoyl-ACP + H+ + NADPH ⇌ 10-methyl-3-hydroxy-dodecanoyl-ACP + NADP+ | cytosol | 1.1.1.100 | Campylobacter_jejuni_subsp_jejuni_414__.RAST.CDS.859 or Campylobacter_jejuni_subsp_jejuni_414__.RAST.CDS.404 | -
10-methyl-3-hydroxy-dodecanoyl-ACP hydro-lyase | 10-methyl-3-hydroxy-dodecanoyl-ACP → 10-methyl-trans-dodec-2-enoyl-ACP + H2O | cytosol | 4.2.1.59 | - | -
10-methyl-trans-dodec-2-enoyl-ACPNAD+ oxidoreductase (A-specific) | 10-methyl-trans-dodec-2-enoyl-ACP + H+ + NADH → 10-methyl-dodecanoyl-ACP + NAD+ | cytosol | 1.3.1.9 | Campylobacter_jejuni_subsp_jejuni_414__.RAST.CDS.1517 | -
10-methyl-dodecanoyl-ACPmalonyl-[acyl-carrier-protein] C-acyltransferase (decarboxylating) | 10-methyl-dodecanoyl-ACP + H+ + Malonyl-[acyl-carrier protein] → 12-methyl-3-oxo-tetra-decanoyl-ACP + acyl carrier protein + CO2 | cytosol | 2.3.1.41 | Campylobacter_jejuni_subsp_jejuni_414__.RAST.CDS.411 and (Campylobacter_jejuni_subsp_jejuni_414__.RAST.CDS.1419 or Campylobacter_jejuni_subsp_jejuni_414__.RAST.CDS.289) | -
12-methyl-3-oxo-tetra-decanoyl-ACPNADP+ oxidoreductase | 12-methyl-3-oxo-tetra-decanoyl-ACP + H+ + NADPH ⇌ 12-methyl-3-hydroxy-tetra-decanoyl-ACP + NADP+ | cytosol | 1.1.1.100 | Campylobacter_jejuni_subsp_jejuni_414__.RAST.CDS.404 or Campylobacter_jejuni_subsp_jejuni_414__.RAST.CDS.859 | -
12-methyl-3-hydroxy-tetra-decanoyl-ACP hydro-lyase | 12-methyl-3-hydroxy-tetra-decanoyl-ACP → 12-methyl-trans-tetra-dec-2-enoyl-ACP + H2O | cytosol | 4.2.1.59 | - | -
12-methyl-trans-tetra-dec-2-enoyl-ACPNAD+ oxidoreductase (A-specific) | 12-methyl-trans-tetra-dec-2-enoyl-ACP + H+ + NADH → 12-methyl-tetra-decanoyl-ACP + NAD+ | cytosol | 1.3.1.9 | Campylobacter_jejuni_subsp_jejuni_414__.RAST.CDS.1517 | -
12-methyl-tetra-decanoyl-ACPmalonyl-[acyl-carrier-protein] C-acyltransferase (decarboxylating) | 12-methyl-tetra-decanoyl-ACP + H+ + Malonyl-[acyl-carrier protein] → 14-methyl-3-oxo-hexa-decanoyl-ACP + acyl carrier protein + CO2 | cytosol | 2.3.1.41 | (Campylobacter_jejuni_subsp_jejuni_414__.RAST.CDS.289 or Campylobacter_jejuni_subsp_jejuni_414__.RAST.CDS.1419) and Campylobacter_jejuni_subsp_jejuni_414__.RAST.CDS.411 | -
14-methyl-3-oxo-hexa-decanoyl-ACPNADP+ oxidoreductase | 14-methyl-3-oxo-hexa-decanoyl-ACP + H+ + NADPH ⇌ 14-methyl-3-hydroxy-hexa-decanoyl-ACP + NADP+ | cytosol | 1.1.1.100 | Campylobacter_jejuni_subsp_jejuni_414__.RAST.CDS.859 or Campylobacter_jejuni_subsp_jejuni_414__.RAST.CDS.404 | -
14-methyl-3-hydroxy-hexa-decanoyl-ACP hydro-lyase | 14-methyl-3-hydroxy-hexa-decanoyl-ACP → 14-methyl-trans-hexa-dec-2-enoyl-ACP + H2O | cytosol | 4.2.1.59 | - | -
14-methyl-trans-hexa-dec-2-enoyl-ACPNAD+ oxidoreductase (A-specific) | 14-methyl-trans-hexa-dec-2-enoyl-ACP + H+ + NADH → 14-methyl-hexa-decanoyl-ACP + NAD+ | cytosol | 1.3.1.9 | Campylobacter_jejuni_subsp_jejuni_414__.RAST.CDS.1517 | -
10-methyl-trans-undec-2-enoyl-ACPNAD+ oxidoreductase (A-specific) | 10-methyl-trans-undec-2-enoyl-ACP + H+ + NADH → 10-methyl-undecanoyl-ACP + NAD+ | cytosol | 1.3.1.9 | Campylobacter_jejuni_subsp_jejuni_414__.RAST.CDS.1517 | -
10-methyl-undecanoyl-ACPmalonyl-[acyl-carrier-protein] C-acyltransferase (decarboxylating) | 10-methyl-undecanoyl-ACP + H+ + Malonyl-[acyl-carrier protein] → 12-methyl-3-oxo-tridecanoyl-ACP + acyl carrier protein + CO2 | cytosol | 2.3.1.41 | (Campylobacter_jejuni_subsp_jejuni_414__.RAST.CDS.289 or Campylobacter_jejuni_subsp_jejuni_414__.RAST.CDS.1419) and Campylobacter_jejuni_subsp_jejuni_414__.RAST.CDS.411 | -
12-methyl-3-oxo-tridecanoyl-ACPNADP+ oxidoreductase | 12-methyl-3-oxo-tridecanoyl-ACP + H+ + NADPH ⇌ 12-methyl-3-hydroxy-tridecanoyl-ACP + NADP+ | cytosol | 1.1.1.100 | Campylobacter_jejuni_subsp_jejuni_414__.RAST.CDS.404 or Campylobacter_jejuni_subsp_jejuni_414__.RAST.CDS.859 | -
12-methyl-trans-tridec-2-enoyl-ACPNAD+ oxidoreductase (A-specific) | 12-methyl-trans-tridec-2-enoyl-ACP + H+ + NADH → 12-methyl-tridecanoyl-ACP + NAD+ | cytosol | 1.3.1.9 | Campylobacter_jejuni_subsp_jejuni_414__.RAST.CDS.1517 | -
12-methyl-tridecanoyl-ACPmalonyl-[acyl-carrier-protein] C-acyltransferase (decarboxylating) | 12-methyl-tridecanoyl-ACP + H+ + Malonyl-[acyl-carrier protein] → 14-methyl-3-oxo-pentadecanoyl-ACP + acyl carrier protein + CO2 | cytosol | 2.3.1.41 | Campylobacter_jejuni_subsp_jejuni_414__.RAST.CDS.411 and (Campylobacter_jejuni_subsp_jejuni_414__.RAST.CDS.289 or Campylobacter_jejuni_subsp_jejuni_414__.RAST.CDS.1419) | -
14-methyl-3-oxo-pentadecanoyl-ACPNADP+ oxidoreductase | 14-methyl-3-oxo-pentadecanoyl-ACP + H+ + NADPH ⇌ 14-methyl-3-hydroxy-pentadecanoyl-ACP + NADP+ | cytosol | 1.1.1.100 | Campylobacter_jejuni_subsp_jejuni_414__.RAST.CDS.859 or Campylobacter_jejuni_subsp_jejuni_414__.RAST.CDS.404 | -
14-methyl-trans-pentadec-2-enoyl-ACPNAD+ oxidoreductase (A-specific) | 14-methyl-trans-pentadec-2-enoyl-ACP + H+ + NADH → 14-methyl-pentadecanoyl-ACP + NAD+ | cytosol | 1.3.1.9 | Campylobacter_jejuni_subsp_jejuni_414__.RAST.CDS.1517 | -
enoyl-[acyl-carrier-protein] reductase (NADH) (n-C16:0) | H+ + NADH + trans-Hexadec-2-enoyl-[acyl-carrier protein] → NAD+ + Palmitoyl-ACP (n-C16:0ACP) | cytosol | 1.3.1.9 | Campylobacter_jejuni_subsp_jejuni_414__.RAST.CDS.1517 | -
3-oxoacyl-[acyl-carrier-protein] synthase (n-C18:0) | H+ + Malonyl-[acyl-carrier protein] + Palmitoyl-ACP (n-C16:0ACP) → 3-Oxooctadecanoyl-[acyl-carrier protein] + acyl carrier protein + CO2 | cytosol | 2.3.1.41 | (Campylobacter_jejuni_subsp_jejuni_414__.RAST.CDS.1419 or Campylobacter_jejuni_subsp_jejuni_414__.RAST.CDS.289) and Campylobacter_jejuni_subsp_jejuni_414__.RAST.CDS.411 | -
3-oxoacyl-[acyl-carrier-protein] reductase (n-C18:0) | 3-Oxooctadecanoyl-[acyl-carrier protein] + H+ + NADPH ⇌ (R)-3-Hydroxyoctadecanoyl-[acyl-carrier protein] + NADP+ | cytosol | 1.1.1.100 | Campylobacter_jejuni_subsp_jejuni_414__.RAST.CDS.404 or Campylobacter_jejuni_subsp_jejuni_414__.RAST.CDS.859 | -
enoyl-[acyl-carrier-protein] reductase (NADH) (n-C18:0) | H+ + NADH + trans-octadec-2-enoyl-[acyl-carrier protein] → NAD+ + Octadecanoyl-ACP (n-C18:0ACP) | cytosol | 1.3.1.9 | Campylobacter_jejuni_subsp_jejuni_414__.RAST.CDS.1517 | -
4-methyl-trans-pent-2-enoyl-ACPNAD+ oxidoreductase (A-specific) | 4-methyl-trans-pent-2-enoyl-ACP + H+ + NADH → 4-methyl-pentanoyl-ACP + NAD+ | cytosol | 1.3.1.9 | Campylobacter_jejuni_subsp_jejuni_414__.RAST.CDS.1517 | -
4-methyl-pentanoyl-ACPmalonyl-[acyl-carrier-protein] C-acyltransferase (decarboxylating) | 4-methyl-pentanoyl-ACP + H+ + Malonyl-[acyl-carrier protein] → 6-methyl-3-oxo-heptanoyl-ACP + acyl carrier protein + CO2 | cytosol | 2.3.1.41 | (Campylobacter_jejuni_subsp_jejuni_414__.RAST.CDS.1419 or Campylobacter_jejuni_subsp_jejuni_414__.RAST.CDS.289) and Campylobacter_jejuni_subsp_jejuni_414__.RAST.CDS.411 | -
6-methyl-3-oxo-heptanoyl-ACPNADP+ oxidoreductase | 6-methyl-3-oxo-heptanoyl-ACP + H+ + NADPH ⇌ 6-methyl-3-hydroxy-heptanoyl-ACP + NADP+ | cytosol | 1.1.1.100 | Campylobacter_jejuni_subsp_jejuni_414__.RAST.CDS.404 or Campylobacter_jejuni_subsp_jejuni_414__.RAST.CDS.859 | -
6-methyl-trans-hept-2-enoyl-ACPNAD+ oxidoreductase (A-specific) | 6-methyl-trans-hept-2-enoyl-ACP + H+ + NADH → 6-methyl-heptanoyl-ACP + NAD+ | cytosol | 1.3.1.9 | Campylobacter_jejuni_subsp_jejuni_414__.RAST.CDS.1517 | -
6-methyl-heptanoyl-ACPmalonyl-[acyl-carrier-protein] C-acyltransferase (decarboxylating) | 6-methyl-heptanoyl-ACP + H+ + Malonyl-[acyl-carrier protein] → 8-methyl-3-oxo-nonanoyl-ACP + acyl carrier protein + CO2 | cytosol | 2.3.1.41 | Campylobacter_jejuni_subsp_jejuni_414__.RAST.CDS.411 and (Campylobacter_jejuni_subsp_jejuni_414__.RAST.CDS.1419 or Campylobacter_jejuni_subsp_jejuni_414__.RAST.CDS.289) | -
8-methyl-3-oxo-nonanoyl-ACPNADP+ oxidoreductase | 8-methyl-3-oxo-nonanoyl-ACP + H+ + NADPH ⇌ 8-methyl-3-hydroxy-nonanoyl-ACP + NADP+ | cytosol | 1.1.1.100 | Campylobacter_jejuni_subsp_jejuni_414__.RAST.CDS.859 or Campylobacter_jejuni_subsp_jejuni_414__.RAST.CDS.404 | -
8-methyl-trans-non-2-enoyl-ACPNAD+ oxidoreductase (A-specific) | 8-methyl-trans-non-2-enoyl-ACP + H+ + NADH → 8-methyl-nonanoyl-ACP + NAD+ | cytosol | 1.3.1.9 | Campylobacter_jejuni_subsp_jejuni_414__.RAST.CDS.1517 | -
8-methyl-nonanoyl-ACPmalonyl-[acyl-carrier-protein] C-acyltransferase (decarboxylating) | 8-methyl-nonanoyl-ACP + H+ + Malonyl-[acyl-carrier protein] → 10-methyl-3-oxo-undecanoyl-ACP + acyl carrier protein + CO2 | cytosol | 2.3.1.41 | Campylobacter_jejuni_subsp_jejuni_414__.RAST.CDS.411 and (Campylobacter_jejuni_subsp_jejuni_414__.RAST.CDS.1419 or Campylobacter_jejuni_subsp_jejuni_414__.RAST.CDS.289) | -
10-methyl-3-oxo-undecanoyl-ACPNADP+ oxidoreductase | 10-methyl-3-oxo-undecanoyl-ACP + H+ + NADPH ⇌ 10-methyl-3-hydroxy-undecanoyl-ACP + NADP+ | cytosol | 1.1.1.100 | Campylobacter_jejuni_subsp_jejuni_414__.RAST.CDS.859 or Campylobacter_jejuni_subsp_jejuni_414__.RAST.CDS.404 | -
Fatty-Acid- Coenzyme A Ligase (Tetradecanoate) | ATP + CoA + tetradecanoate (n-C14:0) → AMP + Diphosphate + Tetradecanoyl-CoA (n-C14:0CoA) | cytosol | 6.2.1.3 | - | -
beta-ketoacyl-ACP synthase | Acetyl-ACP + H+ + Malonyl-[acyl-carrier protein] → acyl carrier protein + Acetoacetyl-ACP + CO2 | cytosol | 2.3.1.41 | Campylobacter_jejuni_subsp_jejuni_414__.RAST.CDS.411 and (Campylobacter_jejuni_subsp_jejuni_414__.RAST.CDS.289 or Campylobacter_jejuni_subsp_jejuni_414__.RAST.CDS.1419) | -
3-oxoacyl-[acyl-carrier-protein] reductase (n-C4:0) | Acetoacetyl-ACP + H+ + NADPH ⇌ (3R)-3-Hydroxyacyl-[acyl-carrier protein] + NADP+ | cytosol | 1.1.1.100 | Campylobacter_jejuni_subsp_jejuni_414__.RAST.CDS.404 or Campylobacter_jejuni_subsp_jejuni_414__.RAST.CDS.859 | -
3-hydroxyacyl-[acyl-carrier-protein] dehydratase (n-C4:0) | (3R)-3-Hydroxyacyl-[acyl-carrier protein] → But-2-enoyl-[acyl-carrier protein] + H2O | cytosol | 4.2.1.59 | - | -
enoyl-[acyl-carrier-protein] reductase (NADH) (n-C4:0) | But-2-enoyl-[acyl-carrier protein] + H+ + NADH → Butyryl-ACP (n-C4:0ACP) + NAD+ | cytosol | 1.3.1.9 | Campylobacter_jejuni_subsp_jejuni_414__.RAST.CDS.1517 | -
3-oxoacyl-[acyl-carrier-protein] synthase (n-C6:0) | Butyryl-ACP (n-C4:0ACP) + H+ + Malonyl-[acyl-carrier protein] → 3-Oxohexanoyl-[acyl-carrier protein] + acyl carrier protein + CO2 | cytosol | 2.3.1.41 | Campylobacter_jejuni_subsp_jejuni_414__.RAST.CDS.411 and (Campylobacter_jejuni_subsp_jejuni_414__.RAST.CDS.289 or Campylobacter_jejuni_subsp_jejuni_414__.RAST.CDS.1419) | -
3-oxoacyl-[acyl-carrier-protein] reductase (n-C6:0) | 3-Oxohexanoyl-[acyl-carrier protein] + H+ + NADPH ⇌ (R)-3-Hydroxyhexanoyl-[acyl-carrier protein] + NADP+ | cytosol | 1.1.1.100 | Campylobacter_jejuni_subsp_jejuni_414__.RAST.CDS.859 or Campylobacter_jejuni_subsp_jejuni_414__.RAST.CDS.404 | -
3-hydroxyacyl-[acyl-carrier-protein] dehydratase (n-C6:0) | (R)-3-Hydroxyhexanoyl-[acyl-carrier protein] → H2O + trans-Hex-2-enoyl-[acyl-carrier protein] | cytosol | 4.2.1.59 | - | -
enoyl-[acyl-carrier-protein] reductase (NADH) (n-C6:0) | H+ + NADH + trans-Hex-2-enoyl-[acyl-carrier protein] → Hexanoyl-ACP (n-C6:0ACP) + NAD+ | cytosol | 1.3.1.9 | Campylobacter_jejuni_subsp_jejuni_414__.RAST.CDS.1517 | -
3-oxoacyl-[acyl-carrier-protein] synthase (n-C8:0) | H+ + Hexanoyl-ACP (n-C6:0ACP) + Malonyl-[acyl-carrier protein] → 3-Oxooctanoyl-[acyl-carrier protein] + acyl carrier protein + CO2 | cytosol | 2.3.1.41 | Campylobacter_jejuni_subsp_jejuni_414__.RAST.CDS.411 and (Campylobacter_jejuni_subsp_jejuni_414__.RAST.CDS.289 or Campylobacter_jejuni_subsp_jejuni_414__.RAST.CDS.1419) | -
3-oxoacyl-[acyl-carrier-protein] reductase (n-C8:0) | 3-Oxooctanoyl-[acyl-carrier protein] + H+ + NADPH ⇌ (R)-3-Hydroxyoctanoyl-[acyl-carrier protein] + NADP+ | cytosol | 1.1.1.100 | Campylobacter_jejuni_subsp_jejuni_414__.RAST.CDS.404 or Campylobacter_jejuni_subsp_jejuni_414__.RAST.CDS.859 | -
3-hydroxyacyl-[acyl-carrier-protein] dehydratase (n-C8:0) | (R)-3-Hydroxyoctanoyl-[acyl-carrier protein] → H2O + trans-Oct-2-enoyl-[acyl-carrier protein] | cytosol | 4.2.1.59 | - | -
enoyl-[acyl-carrier-protein] reductase (NADH) (n-C8:0) | H+ + NADH + trans-Oct-2-enoyl-[acyl-carrier protein] → NAD+ + Octanoyl-ACP (n-C8:0ACP) | cytosol | 1.3.1.9 | Campylobacter_jejuni_subsp_jejuni_414__.RAST.CDS.1517 | -
3-oxoacyl-[acyl-carrier-protein] synthase (n-C10:0) | H+ + Malonyl-[acyl-carrier protein] + Octanoyl-ACP (n-C8:0ACP) → 3-Oxodecanoyl-[acyl-carrier protein] + acyl carrier protein + CO2 | cytosol | 2.3.1.41 | (Campylobacter_jejuni_subsp_jejuni_414__.RAST.CDS.1419 or Campylobacter_jejuni_subsp_jejuni_414__.RAST.CDS.289) and Campylobacter_jejuni_subsp_jejuni_414__.RAST.CDS.411 | -
3-oxoacyl-[acyl-carrier-protein] reductase (n-C10:0) | 3-Oxodecanoyl-[acyl-carrier protein] + H+ + NADPH ⇌ (R)-3-Hydroxydecanoyl-[acyl-carrier protein] + NADP+ | cytosol | 1.1.1.100 | Campylobacter_jejuni_subsp_jejuni_414__.RAST.CDS.859 or Campylobacter_jejuni_subsp_jejuni_414__.RAST.CDS.404 | -
3-hydroxyacyl-[acyl-carrier-protein] dehydratase (n-C10:0) | (R)-3-Hydroxydecanoyl-[acyl-carrier protein] → H2O + trans-Dec-2-enoyl-[acyl-carrier protein] | cytosol | 4.2.1.59 | - | -
enoyl-[acyl-carrier-protein] reductase (NADH) (n-C10:0) | H+ + NADH + trans-Dec-2-enoyl-[acyl-carrier protein] → Decanoyl-ACP (n-C10:0ACP) + NAD+ | cytosol | 1.3.1.9 | Campylobacter_jejuni_subsp_jejuni_414__.RAST.CDS.1517 | -
3-oxoacyl-[acyl-carrier-protein] synthase (n-C12:0) | Decanoyl-ACP (n-C10:0ACP) + H+ + Malonyl-[acyl-carrier protein] → 3-Oxododecanoyl-[acyl-carrier protein] + acyl carrier protein + CO2 | cytosol | 2.3.1.41 | (Campylobacter_jejuni_subsp_jejuni_414__.RAST.CDS.1419 or Campylobacter_jejuni_subsp_jejuni_414__.RAST.CDS.289) and Campylobacter_jejuni_subsp_jejuni_414__.RAST.CDS.411 | -
3-oxoacyl-[acyl-carrier-protein] reductase (n-C12:0) | 3-Oxododecanoyl-[acyl-carrier protein] + H+ + NADPH ⇌ (R)-3-Hydroxydodecanoyl-[acyl-carrier protein] + NADP+ | cytosol | 1.1.1.100 | Campylobacter_jejuni_subsp_jejuni_414__.RAST.CDS.859 or Campylobacter_jejuni_subsp_jejuni_414__.RAST.CDS.404 | -
3-hydroxyacyl-[acyl-carrier-protein] dehydratase (n-C12:0) | (R)-3-Hydroxydodecanoyl-[acyl-carrier protein] → H2O + trans-Dodec-2-enoyl-[acyl-carrier protein] | cytosol | 4.2.1.59 | - | -
enoyl-[acyl-carrier-protein] reductase (NADH) (n-C12:0) | H+ + NADH + trans-Dodec-2-enoyl-[acyl-carrier protein] → Dodecanoyl-ACP (n-C12:0ACP) + NAD+ | cytosol | 1.3.1.9 | Campylobacter_jejuni_subsp_jejuni_414__.RAST.CDS.1517 | -
Fatty acid biosynthesis (n-C18:0) | Acetoacetyl-ACP + 23 H+ + 7 Malonyl-[acyl-carrier protein] + 16 NADPH → 7 acyl carrier protein + 7 CO2 + 8 H2O + 16 NADP+ + Octadecanoyl-ACP (n-C18:0ACP) | cytosol | - | - | -

Genes: Campylobacter_jejuni_subsp_jejuni_414__.RAST.CDS.859, Campylobacter_jejuni_subsp_jejuni_414__.RAST.CDS.404, Campylobacter_jejuni_subsp_jejuni_414__.RAST.CDS.1419, Campylobacter_jejuni_subsp_jejuni_414__.RAST.CDS.289, Campylobacter_jejuni_subsp_jejuni_414__.RAST.CDS.411, Campylobacter_jejuni_subsp_jejuni_414__.RAST.CDS.1517

Subsystem: Fatty acid synthesis